Carbohydrate-active enzymes of one genome, by CAZy family (locus or protein name [GenBank protein]).
Glycoside Hydrolases (GH) in 45 proteins; GlycosylTransferases (GT) in 26 proteins; Carbohydrate Esterases (CE) in 11 proteins; Carbohydrate-Binding Modules (CBM) in 5 proteins

GH1
  CD630DERM_03890 (BglA) [CEJ96906.1]
  CD630DERM_08180 [CEJ97366.1]
  CD630DERM_30790 (Bgla1) [CEJ99717.1]
  CD630DERM_30950 (Bgla2) [CEJ99734.1]
  CD630DERM_30960 (Bgla3) [CEJ99735.1]
  CD630DERM_31150 (Bgla4) [CEJ99755.1]
  CD630DERM_31240 (Bgla5) [CEJ99765.1]
  CD630DERM_31300 (Bgla6) [CEJ99771.1]
  CD630DERM_31360 (Bgla7) [CEJ99777.1]
GH4
  CD630DERM_13380 [CEJ97919.1]
  CD630DERM_08640 [CEJ97411.1]
  CD630DERM_25090 [CEJ99130.1]
  CD630DERM_28820 (CelF) [CEJ99512.1]
  CD630DERM_30600 [CEJ99698.1]
GH5
  CD630DERM_00320 [CEJ96534.1]
  CD630DERM_25460 [CEJ99169.1]
GH13
  CD630DERM_04680 [CEJ96994.1]
  CD630DERM_08860 [CEJ97433.1]
  CD630DERM_30910 (TreA) [CEJ99729.1]
GH18
  CD630DERM_14330 (CotE) [CEJ98021.1]
GH23
  CD630DERM_02260 [CEJ96738.1]
  CD630DERM_03720 [CEJ96888.1]
  CD630DERM_11300 [CEJ97700.1]
  CD630DERM_33360 [CEJ99991.1]
  CD630DERM_33800 [CEK00044.1]
GH31
  CD630DERM_30710 [CEJ99709.1]
GH32
  CD630DERM_18050 (ScrB) [CEJ98412.1]
GH38
  CD630DERM_25690 [CEJ99195.1]
  CD630DERM_30120 [CEJ99652.1]
  CD630DERM_30850 (MngB) [CEJ99723.1]
GH43+CBM91
  CD630DERM_00330 [CEJ96535.1]
GH65
  CD630DERM_21880 (MapA) [CEJ98792.1]
  CD630DERM_31290 [CEJ99770.1]
GH73
  CD630DERM_10340 [CEJ97592.1]
  CD630DERM_13040 (AcD) [CEJ97884.1]
  CD630DERM_21870 [CEJ98791.1]
  CD630DERM_09610 [CEJ97518.1]
GH113
  CD630DERM_10320 [CEJ97590.1]
GH123
  CD630DERM_25470 [CEJ99170.1]
GH170
  CD630DERM_30470 [CEJ99686.1]
  CD630DERM_36440 [CEK00364.1]
GH190
  CD630DERM_05510 (SleC) [CEJ97083.1]
GHnc
  CD630DERM_21930 (Cwp24) [CEJ98797.1]
GT1
  CD630DERM_31190 [CEJ99759.1]
GT2
  CD630DERM_02400 [CEJ96752.1]
  CD630DERM_10300 [CEJ97588.1]
  CD630DERM_12170 [CEJ97788.1]
  CD630DERM_25450 (BcsA) [CEJ99168.1]
  CD630DERM_27720 (TuaG) [CEJ99400.1]
  CD630DERM_27730 [CEJ99401.1]
  CD630DERM_27740 [CEJ99402.1]
  CD630DERM_27760 [CEJ99404.1]
  CD630DERM_33500 (SgtA) [CEK00006.1]
GT4
  CD630DERM_08430 [CEJ97391.1]
  CD630DERM_27700 [CEJ99398.1]
GT5
  CD630DERM_08840 (GlgA) [CEJ97431.1]
GT28
  CD630DERM_00190 [CEJ96521.1]
  CD630DERM_13440 [CEJ97925.1]
  CD630DERM_26510 (MurG) [CEJ99274.1]
  CD630DERM_27250 [CEJ99351.1]
GT32
  CD630DERM_27780 [CEJ99406.1]
GT35
  CD630DERM_08850 (GlgP) [CEJ97432.1]
GT44
  CD630DERM_06600 (TcdB) [CEJ97202.1]
  CD630DERM_06630 (TcdA) [CEJ97205.1]
GT51
  CD630DERM_07810 [CEJ97328.1]
  CD630DERM_23930 [CEJ99011.1]
GT119
  CD630DERM_26520 (SpovE) [CEJ99275.1]
  CD630DERM_11520 (MrdB) [CEJ97722.1]
GT125
  CD630DERM_27770 [CEJ99405.1]
CE4
  CD630DERM_14300 [CEJ98018.1]
  CD630DERM_14440 [CEJ98032.1]
  CD630DERM_15220 [CEJ98112.1]
  CD630DERM_15560 [CEJ98147.1]
  CD630DERM_25980 [CEJ99225.1]
  CD630DERM_27190 [CEJ99345.1]
  CD630DERM_27240 [CEJ99350.1]
  CD630DERM_32480 [CEJ99900.1]
  CD630DERM_32570 [CEJ99910.1]
CE9
  CD630DERM_10100 (NagA) [CEJ97568.1]
  CD630DERM_34530 [CEK00164.1]
CBM34+GH13
  CD630DERM_21900 [CEJ98794.1]
CBM48+GH13
  CD630DERM_25260 (GlgB) [CEJ99149.1]
CBM50
  CD630DERM_09600 [CEJ97517.1]
  CD630DERM_35670 (SipL) [CEK00283.1]

The entry described above is Clostridioides difficile 630Derm.